One subsystem of Gut microbiome atlas model msp_2211, a genome-scale metabolic model of unclassified Ruminococcus (metagenomic species pangenome msp_2211): 4 reactions.
The model file names no subsystems; reactions are grouped by the subsystem or pathway that their identifiers have in BiGG, VMH, KEGG or MetaCyc, so a group may be only a fragment of its pathway.

- H2O + Selenomethionine <-> NH3 + 2-Oxobutyrate + Methaneselenol in the cytosol. Selenomethionine methanethiol-lyase (deaminating) (EC 4.4.1.11), no gene assigned.
- Selenocysteine + O-Succinylhomoserine <-> Succinate + H+ + Selenocystathionine in the cytosol. O-Succinyl-L-homoserine succinate-lyase (adding cysteine) (EC 2.5.1.48), no gene assigned.
- H2O + Selenocystathionine -> NH3 + Pyruvate + Selenohomocysteine in the cytosol. Selenocystathionine L-homocysteine-lyase (deaminating) (EC 4.4.1.8), no gene assigned.
- Selenocysteine + O-Phosphorylhomoserine <-> Phosphate + H+ + Selenocystathionine in the cytosol. O-Phosphorylhomoserine succinate-lyase (adding cysteine) (EC 2.5.1.48), no gene assigned.

Subsystem: Selenocompound metabolism